Vitamin B6 metabolism in Bacteroides faecis ERR1022362
Subsystem of AGORA2 Bacteroides faecis ERR1022362, a genome-scale metabolic model of Bacteroides faecis ERR1022362, version 2.01. It holds 13 reactions and 8 genes.

1. Erythrose 4-phosphate dehydrogenase (E4PD), EC 1.2.1.72
   D-Erythrose 4-phosphate + Water + Nicotinamide adenine dinucleotide <=> 4-Phospho-D-erythronate + 2 proton + Nicotinamide adenine dinucleotide - reduced  (cytosol)
   Genes: ERR1022362.contigs.RAST.CDS.1383

2. Erythronate 4-phosphate (4per) dehydrogenase (PERD), EC 1.1.1.290
   4-Phospho-D-erythronate + Nicotinamide adenine dinucleotide <=> proton + Nicotinamide adenine dinucleotide - reduced + 2-Oxo-3-hydroxy-4-phosphobutanoate  (cytosol)
   Genes: ERR1022362.contigs.RAST.CDS.2113

3. O-Phospho-4-hydroxy-L-threonine:2-oxoglutarate aminotransferase (OHPBAT), EC 2.6.1.52
   L-glutamate + 2-Oxo-3-hydroxy-4-phosphobutanoate <=> 2-Oxoglutarate + O-Phospho-4-hydroxy-L-threonine  (cytosol)
   Genes: ERR1022362.contigs.RAST.CDS.4023

4. 4-Hydroxy-L-threonine synthase (4HTHRS), EC 4.2.3.1
   Water + O-Phospho-4-hydroxy-L-threonine => 4-Hydroxy-L-threonine + hydrogenphosphate  (cytosol)
   Genes: ERR1022362.contigs.RAST.CDS.277

5. NAD-dependent threonine 4-phosphate dehydrogenase (PHTHRDH), EC 1.1.1.262
   Nicotinamide adenine dinucleotide + O-Phospho-4-hydroxy-L-threonine <=> 2-Amino-3-oxo-4-phosphonooxybutyrate + proton + Nicotinamide adenine dinucleotide - reduced  (cytosol)
   Genes: ERR1022362.contigs.RAST.CDS.1863

6. pyridoxine 5-phosphate synthase (PDX5PSYN), EC 2.6.99.2
   3-Amino-2-oxopropyl phosphate + 1-deoxy-D-xylulose 5-phosphate => 2 Water + proton + Pyridoxine 5-phosphate + hydrogenphosphate  (cytosol)
   Genes: ERR1022362.contigs.RAST.CDS.4519

7. Pyridoxine 5-Phosphate Oxidase (PDX5PO), EC 1.4.3.5
   O2 + Pyridoxine 5-phosphate => Hydrogen peroxide + Pyridoxal 5-phosphate  (cytosol)
   Genes: ERR1022362.contigs.RAST.CDS.1441

8. pyridoxine 5-phosphate oxidase (anaerboic (PDX5PO2), EC 1.4.3.5
   Nicotinamide adenine dinucleotide + Pyridoxine 5-phosphate => proton + Nicotinamide adenine dinucleotide - reduced + Pyridoxal 5-phosphate  (cytosol)

9. Pyridoxine biosynthesis glutamine amidotransferase (PLPS), EC 2.4.2.-
   Glyceraldehyde 3-phosphate + L-glutamine + D-ribulose 5-phosphate(2-) => L-glutamate + 3 Water + proton + hydrogenphosphate + Pyridoxal 5-phosphate  (cytosol)

10. Pyridoxamine Kinase (PYDAMK), EC 2.7.1.35
   ATP + Pyridoxamine => ADP + proton + Pyridoxamine 5-phosphate  (cytosol)
   Genes: ERR1022362.contigs.RAST.CDS.2270

11. Pyridoxamine 5-Phosphate Oxidase (PYAM5POr), EC 1.4.3.5
   Water + O2 + Pyridoxamine 5-phosphate => Hydrogen peroxide + Ammonium + Pyridoxal 5-phosphate  (cytosol)
   Genes: ERR1022362.contigs.RAST.CDS.1441

12. Pyridoxal Kinase (PYDXK), EC 2.7.1.35
   ATP + Pyridoxal => ADP + proton + Pyridoxal 5-phosphate  (cytosol)
   Genes: ERR1022362.contigs.RAST.CDS.2270

13. Pyridoxine Kinase (PYDXNK), EC 2.7.1.35
   ATP + Pyridoxine => ADP + proton + Pyridoxine 5-phosphate  (cytosol)
   Genes: ERR1022362.contigs.RAST.CDS.2270

Genes: ERR1022362.contigs.RAST.CDS.277, ERR1022362.contigs.RAST.CDS.1383, ERR1022362.contigs.RAST.CDS.4023, ERR1022362.contigs.RAST.CDS.1441, ERR1022362.contigs.RAST.CDS.4519, ERR1022362.contigs.RAST.CDS.2113, ERR1022362.contigs.RAST.CDS.1863, ERR1022362.contigs.RAST.CDS.2270